A KEGG organism pathway
Organism: Candidatus Nanopelagicus limnae (Prokaryotes > Bacteria > Actinomycetota > Nanopelagicus)
Projected from a reference pathway through KEGG orthologs, so not all of it need apply to this organism.

[Reactions]
  L-Leucine <=> 4-Methyl-2-oxopentanoate. L-Leucine + 2-Oxoglutarate <=> 4-Methyl-2-oxopentanoate + L-Glutamate (R01090, EC 2.6.1.42). Catalysed by branched-chain amino acid aminotransferase: B1s21122_04535.
  Enzyme N6-(dihydrolipoyl)lysine => Enzyme N6-(lipoyl)lysine. Enzyme N6-(dihydrolipoyl)lysine + NAD+ <=> Enzyme N6-(lipoyl)lysine + NADH + H+ (R07618, EC 1.8.1.4). Catalysed by dihydrolipoyl dehydrogenase: lpdA (B1s21122_02700).
  2-Methylacetoacetyl-CoA => Propanoyl-CoA + Acetyl-CoA. Propanoyl-CoA + Acetyl-CoA <=> CoA + 2-Methylacetoacetyl-CoA (R00927, EC 2.3.1.16). Catalysed by acetyl-CoA acyltransferase: B1s21122_02520.
  Acetyl-CoA <=> Acetoacetyl-CoA. 2 Acetyl-CoA <=> CoA + Acetoacetyl-CoA (R00238, EC 2.3.1.16). Catalysed by acetyl-CoA acyltransferase: B1s21122_02520.
  (S)-Methylmalonate semialdehyde => Methylmalonate. (S)-Methylmalonate semialdehyde + NAD+ + H2O <=> Methylmalonate + NADH + H+ (R03869, EC 1.2.1.3). Catalysed by aldehyde dehydrogenase (NAD+): B1s21122_01175.
  L-Valine <=> 3-Methyl-2-oxobutanoic acid. L-Valine + 2-Oxoglutarate <=> 3-Methyl-2-oxobutanoic acid + L-Glutamate (R01214, EC 2.6.1.42). Catalysed by branched-chain amino acid aminotransferase: B1s21122_04535.
  2-Methyl-3-oxopropanoate => Propanoyl-CoA. 2-Methyl-3-oxopropanoate + CoA + NAD+ <=> Propanoyl-CoA + CO2 + NADH + H+ (R00922, EC 1.2.1.27). Catalysed by malonate-semialdehyde dehydrogenase (acetylating) / methylmalonate-semialdehyde dehydrogenase: mmsA (B1s21122_01465).
  L-Isoleucine <=> (S)-3-Methyl-2-oxopentanoic acid. L-Isoleucine + 2-Oxoglutarate <=> (S)-3-Methyl-2-oxopentanoic acid + L-Glutamate (R02199, EC 2.6.1.42). Catalysed by branched-chain amino acid aminotransferase: B1s21122_04535.
  L-3-Aminoisobutanoate <=> (S)-Methylmalonate semialdehyde. L-3-Aminoisobutanoate + 2-Oxoglutarate <=> (S)-Methylmalonate semialdehyde + L-Glutamate (R04188, EC 2.6.1.22). Catalysed by 4-aminobutyrate aminotransferase / (S)-3-amino-2-methylpropionate transaminase / 5-aminovalerate transaminase: gabT (B1s21122_04445).

The pathway described above: Valine, leucine and isoleucine degradation - Candidatus Nanopelagicus limnae
KEGG pathway abam00280
Class: Metabolism > Amino acid metabolism
